LRP12: predicted functional interactions
Reactome functional interaction network. Organism: Homo sapiens.

- LRP12 has a predicted functional interaction (classifier score) with LRP3 (0.93).